Glycerolipid metabolism - Persephonella marina
KEGG pathway pmx00561
Organism: Persephonella marina (Prokaryotes > Bacteria > Aquificota > Persephonella)
Projected from a reference pathway through KEGG orthologs, so not all of it need apply to this organism.
Class: Metabolism > Lipid metabolism

[Reactions]
* 1-Acyl-sn-glycerol 3-phosphate => Phosphatidate. Phosphatidate + CoA <=> 1-Acyl-sn-glycerol 3-phosphate + Acyl-CoA (R02241, EC 2.3.1.51). Catalysed by 1-acyl-sn-glycerol-3-phosphate acyltransferase: PERMA_0081.
* Acyl phosphate + sn-Glycerol 3-phosphate => 1-Acyl-sn-glycerol 3-phosphate. Acyl phosphate + sn-Glycerol 3-phosphate <=> 1-Acyl-sn-glycerol 3-phosphate + Orthophosphate (R12241, EC 2.3.1.275). Catalysed by acyl phosphate:glycerol-3-phosphate acyltransferase: plsY (PERMA_0615).
* D-Glycerate => 2-Phospho-D-glycerate. D-Glycerate + ATP <=> 2-Phospho-D-glycerate + ADP (R08572, EC 2.7.1.165). Catalysed by glycerate 2-kinase: PERMA_1579.
* Acyl-[acyl-carrier protein] => Acyl phosphate. Acyl-[acyl-carrier protein] + Orthophosphate <=> Acyl phosphate + Acyl-carrier protein (R12240, EC 2.3.1.274). Catalysed by phosphate acyltransferase: plsX (PERMA_0763).
